Organism: Lupinus albus
Source: MapMan bin assignment (PLAZA 5.0)

Genes assigned to this bin (1):
- Lalb_Chr13g0302801

MapMan bin: Cellular respiration > oxidative phosphorylation > NADH dehydrogenase complex > non-core modules > alpha subcomplex > component NDUFA7
Identifier: 2.4.1.4.1.6
Parent bin: Cellular respiration > oxidative phosphorylation > NADH dehydrogenase complex > non-core modules > alpha subcomplex
